Chorismate biosynthesis in Motilibacter peucedani

Class: Metabolic intermediate biosynthesis. Proteins placed by automatic annotation (unreviewed entries).

Sub-pathway: chorismate from D-erythrose 4-phosphate and phosphoenolpyruvate
Step 1 of 7: 3-deoxy-7-phosphoheptulonate synthase (EC 2.5.1.54). Genes: CLV35_2575 (A0A420XPI6)
  D-erythrose 4-phosphate + phosphoenolpyruvate + H2O = 7-phospho-2-dehydro-3-deoxy-D-arabino-heptonate + phosphate [RHEA:14717]
Step 2 of 7: 3-dehydroquinate synthase (EC 4.2.3.4). Genes: aroB (CLV35_1463, A0A420XS90)
  7-phospho-2-dehydro-3-deoxy-D-arabino-heptonate = 3-dehydroquinate + phosphate [RHEA:21968]
Step 3 of 7: 3-dehydroquinate dehydratase (EC 4.2.1.10). Genes: aroQ (CLV35_1464, A0A420XSB1)
  3-dehydroquinate = 3-dehydroshikimate + H2O [RHEA:21096]
Step 5 of 7: shikimate kinase (EC 2.7.1.71). Genes: aroK (CLV35_2518, A0A420XP91), aroK (CLV35_1462, A0A420XSB9)
  shikimate + ATP = 3-phosphoshikimate + ADP + H(+) [RHEA:13121]
Step 6 of 7: 3-phosphoshikimate 1-carboxyvinyltransferase (EC 2.5.1.19). Genes: aroA (CLV35_3204, A0A420XLW6)
  3-phosphoshikimate + phosphoenolpyruvate = 5-O-(1-carboxyvinyl)-3-phosphoshikimate + phosphate [RHEA:21256]
Step 7 of 7: chorismate synthase (EC 4.2.3.5). Genes: aroC (CLV35_1461, A0A420XSB2)
  5-O-(1-carboxyvinyl)-3-phosphoshikimate = chorismate + phosphate [RHEA:21020]
